Regulon: augustus_masked-scaffold09214-abinit-gene-0.1 targets (part 6 of 6)
Species: Castanea mollissima
Database: PlantRegMap

Genes with the motif in their promoter, continued:
augustus_masked-scaffold15656-abinit-gene-0.0, g70465, g75497, g51648, maker-scaffold18901-snap-gene-0.4, snap_masked-scaffold23433-abinit-gene-0.3, maker-scaffold00236-augustus-gene-0.24, g59478, augustus_masked-scaffold33006-abinit-gene-0.1, g30574, g22000, maker-scaffold00259-snap-gene-0.40, g61660, maker-scaffold04049-snap-gene-0.25, g66479, maker-scaffold07880-snap-gene-0.19, maker-scaffold04310-snap-gene-0.23, g53374, g80225, g70545, maker-scaffold04021-augustus-gene-0.19, g74139, maker-scaffold04148-augustus-gene-0.17, maker-scaffold14866-augustus-gene-0.5, g47195,
augustus_masked-scaffold00971-abinit-gene-0.7, g29179, snap_masked-scaffold25243-abinit-gene-0.2, g20940, g26665, g73494, maker-scaffold15916-snap-gene-0.5, maker-scaffold08886-augustus-gene-0.8, g39788, augustus_masked-scaffold06933-abinit-gene-0.1, maker-scaffold01577-snap-gene-0.45, g23783, maker-scaffold00285-augustus-gene-0.36, g73776, g50806, g51086, g7033, g2088, g28409, g22815, g79522
